Organism: Rattus norvegicus (translated from human by orthology)
Evidence: text mining, prediction, high-throughput screens or automatic expansion of pathway diagrams; not curated as such by hand

Text-mined or predicted regulation:
- Gli2 induces transcription of [this gene product] [TFactS, DoRothEA confidence D; PMID 14691458]
- Jun (Transcription factor Jun) induces transcription of [this gene product] [ExTRI, ReMap, DoRothEA confidence D; PMID 1417736]
- Sp1 (Transcription factor Sp1) induces transcription of [this gene product] [ExTRI; PMID 21554857]
- Sp3 induces transcription of [this gene product] [ExTRI; PMID 21554857]
- Transcription factors without a cited paper, each regulates transcription of [this gene product]: A0A0A0MY02, A0A8I6GBK7, A6JMJ5, A6KC47, Atf3, Atf4, Cebpb, Ehf, Elf3, Fosl1, Fosl2, Foxm1, Hhex, Hnf4g, Irf1, Jund, Klf6, Mnt, Nr1h2, Nr4a1, Prdm1, Prox1, Rxra, Smad3, Zc3h8, Zfp1007l1, Zfp273l-ps1 [ReMap, DoRothEA confidence D]; A0A8I5ZMQ8 [ENCODE-distal, PAZAR, DoRothEA confidence D]; A6ILF7, B0BMU5 [ENCODE-distal]; Ep300 [ENCODE-distal, ENCODE-proximal]; Epas1, Fos, Tp53 [PAZAR, ReMap, DoRothEA confidence B]; Esr1, Ets1, Foxa1, Gata2, Gata3, Hnf4a, Mitf, Tal1, Tfap2c [PAZAR, DoRothEA confidence D]; Smad1 [RegNetwork, TRED, DoRothEA confidence D]; Tcf12 [ENCODE-distal, ReMap, DoRothEA confidence D]; Tead4, Twist1 [ARACNe-GTEx, ReMap, DoRothEA confidence C]

Target: Tgfbi
Identifier: D4A8G5